Pathway: Terpenoid backbone biosynthesis - Pseudomonas muyukensis
KEGG pathway pmuy00900
Organism: Pseudomonas muyukensis (Prokaryotes > Bacteria > other Gammaproteobacteria > Pseudomonas)
The steps and any description are KEGG's general ones. This genome's genes are matched to them by orthology.
Class: Metabolism > Metabolism of terpenoids and polyketides

Terpenoids, also known as isoprenoids, are a large class of natural products consisting of isoprene (C5) units. There are two biosynthetic pathways, the mevalonate pathway and the non-mevalonate pathway or the MEP/DOXP pathway, for the terpenoid building blocks: isopentenyl diphosphate (IPP) and dimethylallyl diphosphate (DMAPP). The action of prenyltransferases then generates higher-order building blocks: geranyl diphosphate (GPP), farsenyl diphosphate (FPP), and geranylgeranyl diphosphate (GGPP), which are the precursors of monoterpenoids (C10), sesquiterpenoids (C15), and diterpenoids (C20), respectively. Condensation of these building blocks gives rise to the precursors of sterols (C30) and carotenoids (C40). The MEP/DOXP pathway is absent in higher animals and fungi, but in green plants the MEP/DOXP and mevalonate pathways co-exist in separate cellular compartments. The MEP/DOXP pathway, operating in the plastids, is responsible for the formation of essential oil monoterpenes and linalyl acetate, some sesquiterpenes, diterpenes, and carotenoids and phytol. The mevalonate pathway, operating in the cytosol, gives rise to triterpenes, sterols, and most sesquiterpenes.

## C5 isoprenoid biosynthesis, non-mevalonate pathway (module M00096, partly present)
1. D-Glyceraldehyde 3-phosphate + Pyruvate <=> 1-Deoxy-D-xylulose 5-phosphate. Pyruvate + D-Glyceraldehyde 3-phosphate <=> 1-Deoxy-D-xylulose 5-phosphate + CO2 (R05636, EC 2.2.1.7). Catalysed by 1-deoxy-D-xylulose-5-phosphate synthase: dxs (KSS95_00245).
2. 1-Deoxy-D-xylulose 5-phosphate => 2-C-Methyl-D-erythritol 4-phosphate. 2-C-Methyl-D-erythritol 4-phosphate + NADP+ <=> 1-Deoxy-D-xylulose 5-phosphate + NADPH + H+ (R05688, EC 1.1.1.267). Catalysed by 1-deoxy-D-xylulose-5-phosphate reductoisomerase: ispC (KSS95_21815).
3. 2-C-Methyl-D-erythritol 4-phosphate => 4-(Cytidine 5'-diphospho)-2-C-methyl-D-erythritol. 2-C-Methyl-D-erythritol 4-phosphate + CTP <=> 4-(Cytidine 5'-diphospho)-2-C-methyl-D-erythritol + Diphosphate (R05633, EC 2.7.7.60). Catalysed by 2-C-methyl-D-erythritol 4-phosphate cytidylyltransferase: ispD (KSS95_21735).
4. 4-(Cytidine 5'-diphospho)-2-C-methyl-D-erythritol => 2-Phospho-4-(cytidine 5'-diphospho)-2-C-methyl-D-erythritol. 4-(Cytidine 5'-diphospho)-2-C-methyl-D-erythritol + ATP <=> 2-Phospho-4-(cytidine 5'-diphospho)-2-C-methyl-D-erythritol + ADP (R05634, EC 2.7.1.148). Catalysed by 4-diphosphocytidyl-2-C-methyl-D-erythritol kinase: ispE (KSS95_23810).
5. 2-Phospho-4-(cytidine 5'-diphospho)-2-C-methyl-D-erythritol => 2-C-Methyl-D-erythritol 2,4-cyclodiphosphate. 2-Phospho-4-(cytidine 5'-diphospho)-2-C-methyl-D-erythritol <=> 2-C-Methyl-D-erythritol 2,4-cyclodiphosphate + CMP (R05637, EC 4.6.1.12). Catalysed by 2-C-methyl-D-erythritol 2,4-cyclodiphosphate synthase: ispF (KSS95_21715).
6. 2-C-Methyl-D-erythritol 2,4-cyclodiphosphate => 1-Hydroxy-2-methyl-2-butenyl 4-diphosphate. 2-C-Methyl-D-erythritol 2,4-cyclodiphosphate + 2 Reduced ferredoxin <=> 1-Hydroxy-2-methyl-2-butenyl 4-diphosphate + H2O + 2 Oxidized ferredoxin (R08689, EC 1.17.7.1). Catalysed by (E)-4-hydroxy-3-methylbut-2-enyl-diphosphate synthase: ispG (KSS95_23185). Alternatively: 1-Hydroxy-2-methyl-2-butenyl 4-diphosphate + H2O + Oxidized flavodoxin <=> 2-C-Methyl-D-erythritol 2,4-cyclodiphosphate + Reduced flavodoxin (R10859, EC 1.17.7.3). Catalysed by (E)-4-hydroxy-3-methylbut-2-enyl-diphosphate synthase: ispG.
7. 1-Hydroxy-2-methyl-2-butenyl 4-diphosphate => Isopentenyl diphosphate. 1-Hydroxy-2-methyl-2-butenyl 4-diphosphate + 2 Reduced ferredoxin + 2 H+ <=> Isopentenyl diphosphate + 2 Oxidized ferredoxin + H2O (R05884, EC 1.17.7.4). Catalysed by 4-hydroxy-3-methylbut-2-en-1-yl diphosphate reductase: ispH (KSS95_06810).
8. Isopentenyl diphosphate <=> Dimethylallyl diphosphate. Reaction R01123. No gene is listed for this step.

## C10-C20 isoprenoid biosynthesis, bacteria (module M00364, partly present)
1. Dimethylallyl diphosphate + Isopentenyl diphosphate => Geranyl diphosphate. Dimethylallyl diphosphate + Isopentenyl diphosphate <=> Diphosphate + Geranyl diphosphate (R01658, EC 2.5.1.1). Catalysed by geranylgeranyl diphosphate synthase, type II: ispA (KSS95_00240).
2. Geranyl diphosphate + Isopentenyl diphosphate => trans,trans-Farnesyl diphosphate. Geranyl diphosphate + Isopentenyl diphosphate <=> Diphosphate + trans,trans-Farnesyl diphosphate (R02003, EC 2.5.1.10). Catalysed by geranylgeranyl diphosphate synthase, type II: ispA.
3. trans,trans-Farnesyl diphosphate + Isopentenyl diphosphate => Geranylgeranyl diphosphate. trans,trans-Farnesyl diphosphate + Isopentenyl diphosphate <=> Diphosphate + Geranylgeranyl diphosphate (R02061, EC 2.5.1.29). Catalysed by geranylgeranyl diphosphate synthase, type II: ispA.

## Further reactions
  Acetyl-CoA <=> Acetoacetyl-CoA. 2 Acetyl-CoA <=> CoA + Acetoacetyl-CoA (R00238, EC 2.3.1.9). Catalysed by acetyl-CoA C-acetyltransferase: KSS95_14140, KSS95_16165, KSS95_19085, KSS95_06095, KSS95_07085.
  trans-Anhydromevalonate 5-phosphate => Isopentenyl phosphate. trans-Anhydromevalonate 5-phosphate <=> Isopentenyl phosphate + CO2 (R12895, EC 4.1.1.126). Catalysed by flavin prenyltransferase: ubiX (KSS95_00115).
  1-Hydroxy-2-methyl-2-butenyl 4-diphosphate => Dimethylallyl diphosphate. Dimethylallyl diphosphate + 2 Oxidized ferredoxin + H2O <=> 1-Hydroxy-2-methyl-2-butenyl 4-diphosphate + 2 Reduced ferredoxin + 2 H+ (R08210, EC 1.17.7.4). Catalysed by 4-hydroxy-3-methylbut-2-en-1-yl diphosphate reductase: ispH.
  trans,trans-Farnesyl diphosphate => di-trans,poly-cis-Undecaprenyl diphosphate. trans,trans-Farnesyl diphosphate + 8 Isopentenyl diphosphate <=> di-trans,poly-cis-Undecaprenyl diphosphate + 8 Diphosphate (R06447, EC 2.5.1.31). Catalysed by undecaprenyl diphosphate synthase: uppS (KSS95_21825).
  trans,trans-Farnesyl diphosphate => all-trans-Octaprenyl diphosphate. trans,trans-Farnesyl diphosphate + 5 Isopentenyl diphosphate <=> all-trans-Octaprenyl diphosphate + 5 Diphosphate (R09248, EC 2.5.1.90). Catalysed by octaprenyl-diphosphate synthase: KSS95_24000.
